Glycine biosynthesis in Oceanobacillus picturae

Class: Amino-acid biosynthesis. Proteins placed by automatic annotation (unreviewed entries).

Sub-pathway: glycine from L-serine
Step 1 of 1: glycine hydroxymethyltransferase (EC 2.1.2.1). Genes: glyA (BN988_03647, W9AR60)
  (6R)-5,10-methylene-5,6,7,8-tetrahydrofolate + glycine + H2O = (6S)-5,6,7,8-tetrahydrofolate + L-serine [RHEA:15481]
